One subsystem of EMBL GEMs Pleomorphomonas oryzae DSM 16300, a genome-scale metabolic model of Pleomorphomonas oryzae DSM 16300: 101 reactions and 67 genes.
The model file names no subsystems; reactions are grouped by the subsystem or pathway that their identifiers have in BiGG, VMH, KEGG or MetaCyc, so a group may be only a fragment of its pathway.

reaction | equation | compartment | EC | gene rule | PMID
2',3'-cyclic-nucleotide phosphodiesterase (UMP) (periplasm) | 2',3'-Cyclic UMP + H2O => 3'-UMP + H+ | periplasm | 3.1.4.16 | WP_026789479.1 | -
3'-nucleotidase (UMP) (periplasm) | 3'-UMP + H2O => Phosphate + Uridine | periplasm | 3.1.3.6 | WP_026789479.1 | -
2',3'-cyclic-nucleotide phosphodiesterase (CMP) (periplasm) | 2',3'-Cyclic CMP + H2O => 3'-cmp + H+ | periplasm | 3.1.4.16 | WP_026789479.1 | -
3'-nucleotidase (CMP) (periplasm) | 3'-cmp + H2O => Cytidine + Phosphate | periplasm | 3.1.3.6 | WP_026789479.1 | -
2',3'-cyclic-nucleotide phosphodiesterase (AMP) (periplasm) | 2',3'-Cyclic AMP + H2O => 3'-AMP + H+ | periplasm | 3.1.4.16 | WP_026789479.1 | -
3'-nucleotidase (AMP) (periplasm) | 3'-AMP + H2O => Adenosine + Phosphate | periplasm | 3.1.3.6 | WP_026789479.1 | -
2',3'-cyclic-nucleotide phosphodiesterase (GMP) (periplasm) | 2',3'-Cyclic GMP + H2O => 3'-GMP + H+ | periplasm | 3.1.4.16 | WP_026789479.1 | -
3'-nucleotidase (GMP) (periplasm) | 3'-GMP + H2O => Guanosine + Phosphate | periplasm | 3.1.3.6 | WP_026789479.1 | -
Adenylate kinase | AMP + ATP <=> 2 ADP | cytosol | 2.7.4.3 | WP_026791929.1 | -
Adentylate kinase (GTP) | AMP + GTP <=> ADP + GDP | cytosol | 2.7.4.4 | WP_026791929.1 | -
Adenylate cyclase | ATP => CAMP + Diphosphate | cytosol | 4.6.1.1 | - | -
3',5'-cyclic-nucleotide phosphodiesterase | CAMP + H2O => AMP + H+ | cytosol | 3.1.4.53 | WP_026790083.1 or WP_036837622.1 or WP_051227994.1 | -
AMP nucleosidase | AMP + H2O => Adenine + Alpha-D-Ribose 5-phosphate | cytosol | 3.2.2.4 | WP_036838841.1 | -
Adenine deaminase | Adenine + H+ + H2O => Hypoxanthine + Ammonium | cytosol | 3.5.4.2 | WP_026791627.1 | -
Hypoxanthine dehydrogenase | H2O + Hypoxanthine + NAD+ => H+ + NADH + Xanthine | cytosol | 1.17.1.4 | WP_084633209.1 or (WP_026791790.1 and WP_026791791.1) | -
Purine-nucleoside phosphorylase (Xanthosine) | Phosphate + Xanthosine <=> Alpha-D-Ribose 1-phosphate + Xanthine | cytosol | 2.4.2.1 | WP_084633067.1 | -
Purine-nucleoside phosphorylase (Adenosine) | Adenosine + Phosphate <=> Adenine + Alpha-D-Ribose 1-phosphate | cytosol | 2.4.2.1 | WP_084633067.1 | -
Adenine phosphoribosyltransferase | Adenine + 5-Phospho-alpha-D-ribose 1-diphosphate => AMP + Diphosphate | cytosol | 2.4.2.8 | WP_026793068.1 or WP_051228184.1 | -
Purine-nucleoside phosphorylase (Deoxyadenosine) | Deoxyadenosine + Phosphate <=> 2-Deoxy-D-ribose 1-phosphate + Adenine | cytosol | 2.4.2.1 | WP_084633067.1 | -
Deoxyuridine phosphorylase | Deoxyuridine + Phosphate <=> 2-Deoxy-D-ribose 1-phosphate + Uracil | cytosol | 2.4.2.4 | WP_026790695.1 or WP_084633067.1 | -
Purine-nucleoside phosphorylase (Deoxyguanosine) | Deoxyguanosine + Phosphate <=> 2-Deoxy-D-ribose 1-phosphate + Guanine | cytosol | 2.4.2.4 | WP_084633067.1 | -
Purine-nucleoside phosphorylase (Deoxyinosine) | Deoxyinosine + Phosphate <=> 2-Deoxy-D-ribose 1-phosphate + Hypoxanthine | cytosol | 2.4.2.4 | WP_084633067.1 | -
Thymidine phosphorylase | Phosphate + Thymidine <=> 2-Deoxy-D-ribose 1-phosphate + Thymine | cytosol | 2.4.2.4 | WP_026790695.1 | -
Hypoxanthine phosphoribosyltransferase (Hypoxanthine) | Hypoxanthine + 5-Phospho-alpha-D-ribose 1-diphosphate => IMP + Diphosphate | cytosol | 2.4.2.8 | WP_026790727.1 or WP_026792894.1 | -
Purine-nucleoside phosphorylase (Inosine) | Inosine + Phosphate <=> Hypoxanthine + Alpha-D-Ribose 1-phosphate | cytosol | 2.4.2.15 | WP_084633067.1 | -
Purine-nucleoside phosphorylase (Guanosine) | Guanosine + Phosphate <=> Guanine + Alpha-D-Ribose 1-phosphate | cytosol | 2.4.2.15 | WP_084633067.1 | -
Guanine deaminase | Guanine + H+ + H2O => Ammonium + Xanthine | cytosol | 3.5.4.3 | WP_026789444.1 | -
Xanthine dehydrogenase | H2O + NAD+ + Xanthine => H+ + NADH + Urate | cytosol | 1.17.1.4 | WP_084633209.1 or (WP_026791790.1 and WP_026791791.1) | -
Xanthine phosphoribosyltransferase | 5-Phospho-alpha-D-ribose 1-diphosphate + Xanthine => Diphosphate + Xanthosine 5'-phosphate | cytosol | 2.4.2.8 | WP_026792894.1 | -
5'-nucleotidase (XMP) | H2O + Xanthosine 5'-phosphate => Phosphate + Xanthosine | cytosol | 3.1.3.5 | WP_026789479.1 | -
Xanthosine hydrolase | H2O + Xanthosine => D-Ribose + Xanthine | cytosol | 3.2.2.1 | WP_036838362.1 or WP_036839593.1 | -
Guanine phosphoribosyltransferase | Guanine + 5-Phospho-alpha-D-ribose 1-diphosphate => GMP + Diphosphate | cytosol | 2.4.2.8 | WP_026790727.1 or WP_026792894.1 or WP_051228184.1 | -
Guanylate kinase (GMP:ATP) | ATP + GMP <=> ADP + GDP | cytosol | 2.7.4.8 | WP_026791887.1 | -
5'-nucleotidase (GMP) | GMP + H2O => Guanosine + Phosphate | cytosol | 3.1.3.5 | WP_026789479.1 | -
Uracil phosphoribosyltransferase | 5-Phospho-alpha-D-ribose 1-diphosphate + Uracil => Diphosphate + UMP | cytosol | 2.4.2.9 | WP_026790692.1 | -
5'-nucleotidase (UMP) | H2O + UMP => Phosphate + Uridine | cytosol | 3.1.3.5 | WP_026789479.1 or WP_051228316.1 or WP_051228339.1 | -
UMP kinase | ATP + UMP <=> ADP + UDP | cytosol | 2.7.4.4 | WP_026790960.1 or WP_026791561.1 | -
Ap4A synthetase | 2 ATP + H+ => P1,P4-Bis(5'-adenosyl) tetraphosphate + Diphosphate | cytosol | 2.7.7 | WP_026793040.1 | -
Ap4A hydrolase | P1,P4-Bis(5'-adenosyl) tetraphosphate + H2O => 2 ADP + 2 H+ | cytosol | 3.6.1.41 | WP_084633323.1 | -
ATP amine hydrolysis (spontaneous) | ATP + H+ + H2O => ITP + Ammonium | cytosol | 3.5.4.18 | none (spontaneous) | -
Adentylate kinase (ITP) | AMP + ITP <=> ADP + IDP | cytosol | - | WP_026791929.1 | -
Nucleoside-triphosphatase (ITP) | H2O + ITP => H+ + IDP + Phosphate | cytosol | 3.6.1.5 | WP_026792513.1 | -
Nucleoside triphosphate pyrophosphorylase (itp) | H2O + ITP => H+ + IMP + Diphosphate | cytosol | 3.6.1.8 | WP_026791283.1 or WP_026791493.1 | -
Cytosine deaminase | Cytosine + H+ + H2O => Ammonium + Uracil | cytosol | 3.5.4.1 | WP_026789954.1 or WP_026792183.1 or WP_084633128.1 | -
Cytidylate kinase (CMP) | ATP + CMP <=> ADP + CDP | cytosol | 2.7.4.25 | WP_026791561.1 | -
Nucleoside-diphosphate kinase (ATP:CDP) | ATP + CDP <=> ADP + CTP | cytosol | 2.7.4.6 | WP_026791929.1 or WP_026792455.1 | -
Nucleoside-triphosphatase (CTP) | CTP + H2O => CDP + H+ + Phosphate | cytosol | 3.6.1.5 | WP_026792513.1 | -
Ribonucleoside-diphosphate reductase (CDP) | CDP + Reduced thioredoxin => DCDP + H2O + Oxidized thioredoxin | cytosol | 1.17.4.1 | WP_026791848.1 or WP_026792923.1 | -
Cytidylate kinase (dCMP) | ATP + DCMP <=> ADP + DCDP | cytosol | 2.7.4.25 | WP_026791561.1 | -
Nucleoside-diphosphate kinase (ATP:dCDP) | ATP + DCDP <=> ADP + DCTP | cytosol | 2.7.4.6 | WP_026791929.1 or WP_026792455.1 | -
Nucleoside triphosphate pyrophosphorylase (dctp) | DCTP + H2O => DCMP + H+ + Diphosphate | cytosol | 3.6.1.65 | WP_026790548.1 or WP_026791283.1 | -
5'-nucleotidase (dCMP) | DCMP + H2O => Deoxycytidine + Phosphate | cytosol | 3.1.3.89 | WP_026789479.1 | -
Deoxycytidine deaminase | Deoxycytidine + H+ + H2O => Deoxyuridine + Ammonium | cytosol | 3.5.4.5 | WP_026790697.1 | -
Nucleoside triphosphate pyrophosphorylase (ctp) | CTP + H2O => CMP + H+ + Diphosphate | cytosol | 3.6.1.8 | WP_026790548.1 or WP_026791283.1 | -
Ribonucleoside triphosphate reductase  CTP | CTP + Reduced thioredoxin => DCTP + H2O + Oxidized thioredoxin | cytosol | 1.17.4.2 | WP_036840272.1 | -
Ribonucleoside-triphosphate reductase (CTP) (flavodoxin) | CTP + 2 Flavodoxin reduced + 2 H+ => DCTP + 2 Flavodoxin semi oxidized + H2O | cytosol | - | WP_026789463.1 and WP_036840272.1 | -
Diguanylate cyclase | 2 GTP => 2 Diphosphate + Cyclic diguanosine monophosphate | cytosol | - | WP_026789584.1 or WP_026789599.1 or WP_026789794.1 or WP_026790034.1 or WP_026790060.1 or WP_026790061.1 or WP_026790237.1 or WP_026790834.1 or WP_026791342.1 or WP_026791388.1 or WP_026791675.1 or WP_026791731.1 or WP_036839987.1 or WP_051228569.1 or WP_051228781.1 or WP_084632626.1 or WP_084633287.1 | -
GTP amine hydrolysis (spontaneous) | GTP + H+ + H2O => Ammonium + XTP | cytosol | - | none (spontaneous) | -
Nucleoside triphosphate pyrophosphorylase (xtp) | H2O + XTP => H+ + Diphosphate + Xanthosine 5'-phosphate | cytosol | 3.6.1.66 | WP_026791493.1 | -
Linear diguanylate phosphodiesterase | H2O + 5-Phosphoguanylyl(3->5)guanosine => 2 GMP + H+ | cytosol | - | - | -
Nucleoside-diphosphate kinase (ATP:GDP) | ATP + GDP <=> ADP + GTP | cytosol | 2.7.4.6 | WP_026791929.1 or WP_026792455.1 | -
Nucleoside-diphosphate kinase (ATP:UDP) | ATP + UDP <=> ADP + UTP | cytosol | 2.7.4.6 | WP_026791929.1 or WP_026792455.1 | -
Nucleoside triphosphate pyrophosphorylase (utp) | H2O + UTP => H+ + Diphosphate + UMP | cytosol | 3.6.1.8 | WP_026791283.1 | -
Ribonucleoside triphosphate reductase  UTP | Reduced thioredoxin + UTP => DUTP + H2O + Oxidized thioredoxin | cytosol | 1.17.4.2 | WP_036840272.1 | -
DUTP diphosphatase | DUTP + H2O => DUMP + H+ + Diphosphate | cytosol | 3.6.1.23 | WP_026791475.1 | -
5'-nucleotidase (dUMP) | DUMP + H2O => Deoxyuridine + Phosphate | cytosol | 3.1.3.89 | WP_026789479.1 or WP_051228339.1 | -
Thymidylate synthase | DUMP + 5,10-Methylenetetrahydrofolate => 7,8-Dihydrofolate + DTMP | cytosol | 2.1.1.45 | WP_026792011.1 or WP_026793077.1 | -
DTMP kinase | ATP + DTMP <=> ADP + DTDP | cytosol | 2.7.4.9 | WP_026790136.1 | -
Nucleoside-diphosphate kinase (ATP:dTDP) | ATP + DTDP <=> ADP + DTTP | cytosol | 2.7.4.6 | WP_026791929.1 or WP_026792455.1 | -
Nucleoside triphosphate pyrophosphorylase (dttp) | DTTP + H2O => DTMP + H+ + Diphosphate | cytosol | 3.6.1.19 | WP_026791283.1 | -
5'-nucleotidase (dTMP) | DTMP + H2O => Phosphate + Thymidine | cytosol | 3.1.3.89 | WP_026789479.1 or WP_051228339.1 | -
Uridylate kinase (dUMP) | ATP + DUMP <=> ADP + DUDP | cytosol | 2.7.4.9 | WP_026790960.1 or WP_026791561.1 | -
Nucleoside-diphosphate kinase (ATP:dUDP) | ATP + DUDP <=> ADP + DUTP | cytosol | 2.7.4.6 | WP_026791929.1 or WP_026792455.1 | -
Ribonucleoside-triphosphate reductase (UTP) (flavodoxin) | 2 Flavodoxin reduced + 2 H+ + UTP => DUTP + 2 Flavodoxin semi oxidized + H2O | cytosol | - | WP_026789463.1 and WP_036840272.1 | -
Nicotinate-nucleotide adenylyltransferase | ATP + H+ + Nicotinate D-ribonucleotide <=> Deamino-NAD+ + Diphosphate | cytosol | 2.7.7.18 | WP_026791427.1 | -
5'-nucleotidase (CMP) | CMP + H2O => Cytidine + Phosphate | cytosol | 3.1.3.91 | WP_026789479.1 or WP_051228316.1 | -
Cytidine deaminase | Cytidine + H+ + H2O => Ammonium + Uridine | cytosol | 3.5.4.5 | WP_026790697.1 | -
5'-nucleotidase (AMP) | AMP + H2O => Adenosine + Phosphate | cytosol | 3.1.3.5 | WP_026789479.1 | -
Adenosine deaminase | Adenosine + H+ + H2O => Inosine + Ammonium | cytosol | 3.5.4.4 | WP_036838606.1 or WP_051228998.1 | -
Inosine hydrolase | H2O + Inosine => Hypoxanthine + D-Ribose | cytosol | 3.2.2.8 | WP_036838362.1 or WP_036839593.1 | -
Adenosine kinase | Adenosine + ATP => ADP + AMP + H+ | cytosol | 2.7.1.74 | WP_026791929.1 or WP_036838627.1 | -
Nucleoside-triphosphatase (GTP) | GTP + H2O => GDP + H+ + Phosphate | cytosol | 3.6.5.6 | WP_026792513.1 | -
Nucleoside triphosphate pyrophosphorylase (gtp) | GTP + H2O => GMP + H+ + Diphosphate | cytosol | 3.6.1.8 | WP_026790548.1 or WP_026791283.1 | -
Nucleoside triphosphate pyrophosphorylase (atp) | ATP + H2O => AMP + H+ + Diphosphate | cytosol | 3.6.1.8 | WP_026791283.1 | -
Ribonucleoside-diphosphate reductase (ADP) | ADP + Reduced thioredoxin => DADP + H2O + Oxidized thioredoxin | cytosol | 1.17.4.1 | WP_026791848.1 or WP_026792923.1 | -
Deoxyadenylate kinase | ATP + DAMP <=> ADP + DADP | cytosol | 2.7.4.3 | WP_026791929.1 or WP_036839208.1 | -
Nucleoside-diphosphate kinase (ATP:dADP) | ATP + DADP <=> ADP + DATP | cytosol | 2.7.4.6 | WP_026791929.1 or WP_026792455.1 | -
Nucleoside triphosphate pyrophosphorylase (datp) | DATP + H2O => DAMP + H+ + Diphosphate | cytosol | 3.6.1.19 | WP_026791283.1 | -
5'-nucleotidase (dAMP) | DAMP + H2O => Deoxyadenosine + Phosphate | cytosol | 3.1.3.89 | WP_026789479.1 | -
Deoxyadenosine deaminase | Deoxyadenosine + H+ + H2O => Deoxyinosine + Ammonium | cytosol | 3.5.4.4 | WP_036838606.1 | -
Ribonucleoside-diphosphate reductase (GDP) | GDP + Reduced thioredoxin => DGDP + H2O + Oxidized thioredoxin | cytosol | 1.17.4.1 | WP_026791848.1 or WP_026792923.1 | -
Deoxyguanylate kinase (dGMP:ATP) | ATP + DGMP <=> ADP + DGDP | cytosol | 2.7.4.8 | WP_026791887.1 | -
Nucleoside-diphosphate kinase (ATP:dGDP) | ATP + DGDP <=> ADP + DGTP | cytosol | 2.7.4.6 | WP_026791929.1 or WP_026792455.1 | -
Nucleoside triphosphate pyrophosphorylase (dgtp) | DGTP + H2O => DGMP + H+ + Diphosphate | cytosol | 3.6.1.19 | WP_026790548.1 or WP_026791283.1 | -
5'-nucleotidase (dGMP) | DGMP + H2O => Deoxyguanosine + Phosphate | cytosol | 3.1.3.89 | WP_026789479.1 | -
Nucleoside triphosphate tripolyhydrolase | DGTP + H2O => Deoxyguanosine + Inorganic triphosphate | cytosol | 3.1.5.1 | WP_036838305.1 | -
Ribonucleoside-diphosphate reductase (UDP) | Reduced thioredoxin + UDP => DUDP + H2O + Oxidized thioredoxin | cytosol | 1.17.4.1 | WP_026791848.1 or WP_026792923.1 | -
Ribonucleoside triphosphate reductase  ATP | ATP + Reduced thioredoxin => DATP + H2O + Oxidized thioredoxin | cytosol | 1.17.4.2 | WP_036840272.1 | -
Ribonucleoside-triphosphate reductase (ATP) (flavodoxin) | ATP + 2 Flavodoxin reduced + 2 H+ => DATP + 2 Flavodoxin semi oxidized + H2O | cytosol | - | WP_026789463.1 and WP_036840272.1 | -
Ribonucleoside triphosphate reductase  GTP | GTP + Reduced thioredoxin => DGTP + H2O + Oxidized thioredoxin | cytosol | 1.17.4.2 | WP_036840272.1 | -
Ribonucleoside-triphosphate reductase (GTP) (flavodoxin) | 2 Flavodoxin reduced + GTP + 2 H+ => DGTP + 2 Flavodoxin semi oxidized + H2O | cytosol | - | WP_026789463.1 and WP_036840272.1 | -

Genes: WP_026789479.1, WP_036838606.1, WP_051228998.1, WP_026791627.1, WP_026791929.1, WP_036838627.1, WP_026793068.1, WP_051228184.1, WP_036838841.1, WP_084633323.1, WP_026793040.1, WP_026789954.1, WP_026792183.1, WP_084633128.1, WP_026790697.1, WP_026791561.1, WP_036839208.1, WP_026791887.1, WP_026789584.1, WP_026789599.1, WP_026789794.1, WP_026790034.1, WP_026790060.1, WP_026790061.1, WP_026790237.1, WP_026790834.1, WP_026791342.1, WP_026791388.1, WP_026791675.1, WP_026791731.1, WP_036839987.1, WP_051228569.1, WP_051228781.1, WP_084632626.1, WP_084633287.1, WP_026790136.1, WP_026790695.1, WP_084633067.1, WP_026791475.1, WP_026789444.1, WP_026790727.1, WP_026792894.1, WP_084633209.1, WP_026791790.1, WP_026791791.1, WP_036838362.1, WP_036839593.1, WP_026792455.1, WP_026791427.1, WP_051228339.1, WP_051228316.1, WP_026792513.1, WP_026790548.1, WP_026791283.1, WP_026791493.1, WP_036838305.1, WP_026790083.1, WP_036837622.1, WP_051227994.1, WP_026791848.1, WP_026792923.1, WP_036840272.1, WP_026789463.1, WP_026792011.1, WP_026793077.1, WP_026790960.1, WP_026790692.1

Subsystem: Nucleotide Salvage Pathway